Organism: Streptomyces argyrophylli. Proteins placed by automatic annotation (unreviewed entries).

Member: pyridoxal 5'-phosphate synthase (glutamine hydrolyzing) (EC 4.3.3.6). Genes: pdxS (HKX69_28650, A0A6M4PPA4)
  aldehydo-D-ribose 5-phosphate + D-glyceraldehyde 3-phosphate + L-glutamine = pyridoxal 5'-phosphate + L-glutamate + phosphate + 3 H2O + H(+) [RHEA:31507]
Member: pyridoxal 5'-phosphate synthase (glutamine hydrolyzing) (EC 4.3.3.6); glutaminase (EC 3.5.1.2). Genes: pdxT (HKX69_28655, A0A6M4PTC6)
  aldehydo-D-ribose 5-phosphate + D-glyceraldehyde 3-phosphate + L-glutamine = pyridoxal 5'-phosphate + L-glutamate + phosphate + 3 H2O + H(+) [RHEA:31507]
  L-glutamine + H2O = L-glutamate + NH4(+) [RHEA:15889]

Pathway: pyridoxal 5'-phosphate biosynthesis (cofactor biosynthesis) in Streptomyces argyrophylli.
